Organism: Homo sapiens

Components:
DPP4 (Dipeptidyl peptidase 4, UniProt P27487)
CXCL17 (C-X-C motif chemokine 17, UniProt Q6UXB2)
RPTN (Repetin, UniProt Q6XPR3)
VSIG10L (V-set and immunoglobulin domain-containing protein 10-like, UniProt Q86VR7)
FNDC5 (Fibronectin type III domain-containing protein 5, UniProt Q8NAU1)
KLK13 (Kallikrein-13, UniProt Q9UKR3)

hu.MAP: huMAP3_05657.1
Evidence: machine learning method evidence used in automatic assertion (ECO:0008004)

Complex: Predicted complex CXCL17-DPP4-FNDC5-KLK13 and others
Complex Portal accession: CPX-24483